A KEGG organism pathway
Organism: Oreochromis niloticus (Nile tilapia) (Eukaryotes > Animals > Fishes > other Teleostei)
The steps and any description are KEGG's general ones. This genome's genes are matched to them by orthology.

[Reactions]
  UDP-alpha-D-galactose + Procollagen 5-hydroxy-L-lysine <=> UDP + 5-(D-Galactosyloxy)-L-lysine-procollagen (R03380, EC 2.4.1.50). Catalysed by collagen beta-1,O-galactosyltransferase: colgalt1a (100697234), colgalt2b (100697625), cercam (100708699), 100712117; lysyl hydroxylase/galactosyltransferase/glucosyltransferase: plod3 (100697420).
  UDP-glucose + 5-(D-Galactosyloxy)-L-lysine-procollagen <=> UDP + 1,2-D-Glucosyl-5-D-(galactosyloxy)-L-lysine-procollagen (R04491, EC 2.4.1.66). Catalysed by lysyl hydroxylase/galactosyltransferase/glucosyltransferase: plod3.
  UDP-N-acetyl-D-galactosamine + [Protein]-L-serine <=> UDP + Tn antigen (R05907, EC 2.4.1.41). Catalysed by polypeptide N-acetylgalactosaminyltransferase: 100689846, 100689932, 100690199, 100690467, 100690741, galnt11 (100692757), galnt18b (100693421), galnt12 (100695026), galnt4 (100695295), galnt17 (100695623), galnt1 (100696109), galnt16 (100698305), galnt2 (100698430), 100700530, galnt14 (100700826), galnt9 (100701278), galnt3 (100701371), 100702028, galnt15 (100703000), galnt7 (100704649), galnt6 (100705948), galnt5 (100707020), galnt13 (100707286), 100711140, 100711410, 100712284, 100712550, 109194212, 109200464.
  UDP-D-galactose + Tn antigen <=> UDP + Thomsen-Friedenreich antigen (R05908, EC 2.4.1.122). Catalysed by glycoprotein-N-acetylgalactosamine 3-beta-galactosyltransferase: 100700717, 100700985, c1galt1la (100705155); C1GALT1-specific chaperone 1: c1galt1c1 (100694593).
  Dolichyl phosphate D-mannose + [Protein]-L-serine <=> Dolichyl phosphate + G13027 (R07620, EC 2.4.1.109). Catalysed by dolichyl-phosphate-mannose-protein mannosyltransferase: pomt1 (100692847), pomt2 (100698761).
  UDP-D-xylose + G13051 <=> UDP + G03532 (R09290, EC 2.4.2.42). Catalysed by UDP-D-xylose:beta-D-glucoside alpha-1,3-D-xylosyltransferase: gxylt1b (100708367), gxylt1a (100709420), gxylt2 (100711731).
  GDP-L-fucose + [Protein]-L-serine <=> GDP + G13052 (R09295, EC 2.4.1.221). Catalysed by peptide-O-fucosyltransferase: pofut2 (100695741), pofut1 (100700240).
  UDP-N-acetyl-D-glucosamine + G13052 <=> UDP + G13053 (R09296, EC 2.4.1.222). Catalysed by fringe: rfng (100696743), 100697735, lfng (100707701), mfng (100708834).
  CMP-N-acetylneuraminate + G13054 <=> CMP + G05914 (R09297, EC 2.4.3.6). Catalysed by N-acetyllactosaminide alpha-2,3-sialyltransferase (sialyltransferase 6): st3gal3b (100697741).
  CMP-N-acetylneuraminate + G13054 <=> CMP + G10982 (R09298, EC 2.4.3.1). Catalysed by beta-galactoside alpha-2,6-sialyltransferase (sialyltransferase 1): st6gal1 (100694560); beta-galactoside alpha-2,6-sialyltransferase (sialyltransferase 2): st6gal2a (100704184).
  UDP-D-galactose + G13053 <=> UDP + G13054 (R09299, EC 2.4.1.-). Catalysed by beta-1,4-galactosyltransferase 1: 100691259, b4galt1l (100692426), 100692970; beta-1,4-galactosyltransferase 2: b4galt2 (100711524); beta-1,4-galactosyltransferase 3: si:dkey-199f5.8 (100690937), b4galt3 (100694871).
  UDP-N-acetyl-D-glucosamine + [Protein]-L-serine <=> UDP + G12573 (R09304, EC 2.4.1.255). Catalysed by protein O-GlcNAc transferase: ogt.1 (100697871); EGF domain-specific O-GlcNAc transferase: eogt (100707880).
  UDP-D-glucose + [Protein]-L-serine <=> UDP + G13051 (R09315, EC 2.4.1.376). Catalysed by EGF-domain serine glucosyl/xylosyltransferase: 100701894, 109196814.
  UDP-D-glucose + G13052 <=> UDP + G10981 (R09316, EC 2.4.1.-). Catalysed by UDP-glucose:O-linked fucose beta-1,3-glucosyltransferase: b3glcta (100690575), b3glctb (100709833).
  UDP-D-xylose + G03532 <=> UDP + G10913 (R12637, EC 2.4.2.62). Catalysed by xylosyl alpha-1,3-xylosyltransferase: xxylt1 (100690495).

[Other genes on the map]
  fut11 (100697600): alpha-(1,3)-fucosyltransferase 11 isoform X4 [K11257; EC 2.4.1.221]

Name of this pathway: Other types of O-glycan biosynthesis - Oreochromis niloticus (Nile tilapia)
KEGG pathway onl00514
Class: Metabolism > Glycan biosynthesis and metabolism
